Target: Myod1
Organism: Rattus norvegicus (translated from human by orthology)
Identifier: Q02346
Protein name: Myoblast determination protein 1

Regulation collected from pathway and interaction resources:
- Phosphorylation at Thr115 by Prkca [SIGNOR; PMID 1335366]
- Phosphorylation at Ser199 by Cdk1 [SIGNOR; PMID 14749395, 21902831]; Cdk2 [SIGNOR; PMID 21902831]; Mapk12 [SIGNOR; PMID 20026657]